One subsystem of 631.40 (emmamglass/ProbioticsAndWomensHealth), a genome-scale metabolic model of Yersinia intermedia: 4 reactions and 1 gene.
The model file names no subsystems; reactions are grouped by the subsystem or pathway that their identifiers have in BiGG, VMH, KEGG or MetaCyc, so a group may be only a fragment of its pathway.
Identifiers like mmed:Mame_02196 are KEGG genes, often of other species, which seem to stand in for this genome's matching genes.

1. Glycochenodeoxycholate amidohydrolase, EC 3.5.1.24
   Glycochenodeoxycholate + H2O <-> Chenodiol + Glycine  (cytosol)
   Genes: mmed:Mame_02196

2. Glycocholate amidohydrolase, EC 3.5.1.24
   Glycocholate + H2O <-> Cholate + Glycine  (cytosol)
   Genes: mmed:Mame_02196

3. Taurocholate amidohydrolase, EC 3.5.1.24
   Taurocholate + H2O <-> Taurine + Cholate  (cytosol)
   Genes: mmed:Mame_02196

4. chenodeoxycholoyltaurine amidohydrolase, EC 3.5.1.24, 3.5.1.74
   Taurochenodeoxycholate + H2O <-> Taurine + Chenodiol  (cytosol)
   Genes: mmed:Mame_02196

Subsystem: Primary bile acid biosynthesis